Organism: Periweissella cryptocerci. Proteins placed by automatic annotation (unreviewed entries).

Member: tRNA (guanine(46)-N(7))-methyltransferase (EC 2.1.1.33). Genes: trmB (EQG49_03370, A0A4P6YS95)
  guanosine(46) in tRNA + S-adenosyl-L-methionine = N(7)-methylguanosine(46) in tRNA + S-adenosyl-L-homocysteine [RHEA:42708]

Pathway: N(7)-methylguanine-tRNA biosynthesis (trna modification) in Periweissella cryptocerci.
